AHYPO_015189 targets
Amaranthus hypochondriacus, PlantRegMap

Method: promoter scan with the factor's binding motif, no further support

Genes with the motif in their promoter (1937):
AHYPO_000025, AHYPO_000040, AHYPO_000044, AHYPO_000049, AHYPO_000052, AHYPO_000057, AHYPO_000058, AHYPO_000064, AHYPO_000067, AHYPO_000073, AHYPO_000092, AHYPO_000095, AHYPO_000097, AHYPO_000103, AHYPO_000141, AHYPO_000149, AHYPO_000160, AHYPO_000200, AHYPO_000255, AHYPO_000266, AHYPO_000292, AHYPO_000338, AHYPO_000345, AHYPO_000351, AHYPO_000355,
AHYPO_000360, AHYPO_000370, AHYPO_000378, AHYPO_000387, AHYPO_000412, AHYPO_000425, AHYPO_000439, AHYPO_000501, AHYPO_000521, AHYPO_000527, AHYPO_000545, AHYPO_000549, AHYPO_000566, AHYPO_000588, AHYPO_000593, AHYPO_000627, AHYPO_000628, AHYPO_000642, AHYPO_000660, AHYPO_000666, AHYPO_000675, AHYPO_000676, AHYPO_000682, AHYPO_000684, AHYPO_000686,
AHYPO_000694, AHYPO_000736, AHYPO_000774, AHYPO_000784, AHYPO_000809, AHYPO_000818, AHYPO_000837, AHYPO_000853, AHYPO_000865, AHYPO_000867, AHYPO_000875, AHYPO_000907, AHYPO_000939, AHYPO_000951, AHYPO_000961, AHYPO_000973, AHYPO_000978, AHYPO_000988, AHYPO_000995, AHYPO_000996, AHYPO_001003, AHYPO_001019, AHYPO_001031, AHYPO_001043, AHYPO_001050,
AHYPO_001053, AHYPO_001056, AHYPO_001061, AHYPO_001074, AHYPO_001082, AHYPO_001098, AHYPO_001103, AHYPO_001110, AHYPO_001114, AHYPO_001122, AHYPO_001128, AHYPO_001157, AHYPO_001183, AHYPO_001190, AHYPO_001195, AHYPO_001206, AHYPO_001208, AHYPO_001223, AHYPO_001230, AHYPO_001253, AHYPO_001273, AHYPO_001291, AHYPO_001296, AHYPO_001328, AHYPO_001329,
AHYPO_001332, AHYPO_001341, AHYPO_001351, AHYPO_001360, AHYPO_001369, AHYPO_001378, AHYPO_001379, AHYPO_001384, AHYPO_001386, AHYPO_001388, AHYPO_001407, AHYPO_001480, AHYPO_001485, AHYPO_001503, AHYPO_001508, AHYPO_001519, AHYPO_001520, AHYPO_001529, AHYPO_001556, AHYPO_001580, AHYPO_001590, AHYPO_001606, AHYPO_001619, AHYPO_001638, AHYPO_001641,
AHYPO_001650, AHYPO_001693, AHYPO_001696, AHYPO_001728, AHYPO_001742, AHYPO_001750, AHYPO_001762, AHYPO_001769, AHYPO_001786, AHYPO_001789, AHYPO_001797, AHYPO_001798, AHYPO_001808, AHYPO_001809, AHYPO_001825, AHYPO_001834, AHYPO_001845, AHYPO_001853, AHYPO_001863, AHYPO_001886, AHYPO_001903, AHYPO_001909, AHYPO_001910, AHYPO_001916, AHYPO_001919,
AHYPO_001928, AHYPO_001937, AHYPO_001956, AHYPO_001969, AHYPO_002006, AHYPO_002008, AHYPO_002032, AHYPO_002051, AHYPO_002061, AHYPO_002079, AHYPO_002082, AHYPO_002106, AHYPO_002108, AHYPO_002112, AHYPO_002114, AHYPO_002121, AHYPO_002126, AHYPO_002134, AHYPO_002147, AHYPO_002149, AHYPO_002150, AHYPO_002161, AHYPO_002163, AHYPO_002179, AHYPO_002196,
AHYPO_002211, AHYPO_002219, AHYPO_002247, AHYPO_002266, AHYPO_002278, AHYPO_002292, AHYPO_002317, AHYPO_002323, AHYPO_002348, AHYPO_002349, AHYPO_002354, AHYPO_002361, AHYPO_002374, AHYPO_002384, AHYPO_002404, AHYPO_002421, AHYPO_002430, AHYPO_002446, AHYPO_002459, AHYPO_002466, AHYPO_002474, AHYPO_002497, AHYPO_002502, AHYPO_002518, AHYPO_002523,
AHYPO_002568, AHYPO_002579, AHYPO_002587, AHYPO_002588, AHYPO_002589, AHYPO_002591, AHYPO_002599, AHYPO_002602, AHYPO_002607, AHYPO_002612, AHYPO_002622, AHYPO_002624, AHYPO_002652, AHYPO_002654, AHYPO_002678, AHYPO_002681, AHYPO_002692, AHYPO_002734, AHYPO_002751, AHYPO_002761, AHYPO_002773, AHYPO_002785, AHYPO_002805, AHYPO_002820, AHYPO_002837,
AHYPO_002840, AHYPO_002843, AHYPO_002849, AHYPO_002852, AHYPO_002856, AHYPO_002864, AHYPO_002896, AHYPO_002925, AHYPO_002959, AHYPO_002962, AHYPO_002968, AHYPO_002971, AHYPO_002985, AHYPO_002988, AHYPO_002989, AHYPO_002998, AHYPO_002999, AHYPO_003023, AHYPO_003048, AHYPO_003055, AHYPO_003070, AHYPO_003071, AHYPO_003091, AHYPO_003096, AHYPO_003099,
AHYPO_003120, AHYPO_003130, AHYPO_003131, AHYPO_003137, AHYPO_003143, AHYPO_003156, AHYPO_003163, AHYPO_003177, AHYPO_003179, AHYPO_003188, AHYPO_003194, AHYPO_003201, AHYPO_003230, AHYPO_003234, AHYPO_003243, AHYPO_003250, AHYPO_003259, AHYPO_003277, AHYPO_003319, AHYPO_003328, AHYPO_003365, AHYPO_003366, AHYPO_003377, AHYPO_003388, AHYPO_003397,
AHYPO_003407, AHYPO_003428, AHYPO_003433, AHYPO_003437, AHYPO_003440, AHYPO_003457, AHYPO_003462, AHYPO_003480, AHYPO_003483, AHYPO_003491, AHYPO_003501, AHYPO_003502, AHYPO_003508, AHYPO_003510, AHYPO_003533, AHYPO_003539, AHYPO_003558, AHYPO_003577, AHYPO_003585, AHYPO_003588, AHYPO_003602, AHYPO_003619, AHYPO_003623, AHYPO_003672, AHYPO_003674,
AHYPO_003676, AHYPO_003702, AHYPO_003705, AHYPO_003713, AHYPO_003729, AHYPO_003762, AHYPO_003763, AHYPO_003769, AHYPO_003788, AHYPO_003792, AHYPO_003815, AHYPO_003829, AHYPO_003834, AHYPO_003836, AHYPO_003840, AHYPO_003872, AHYPO_003877, AHYPO_003885, AHYPO_003900, AHYPO_003928, AHYPO_003958, AHYPO_003959, AHYPO_003974, AHYPO_003979, AHYPO_003980,
AHYPO_003987, AHYPO_004003, AHYPO_004018, AHYPO_004022, AHYPO_004047, AHYPO_004055, AHYPO_004083, AHYPO_004096, AHYPO_004131, AHYPO_004137, AHYPO_004140, AHYPO_004143, AHYPO_004148, AHYPO_004157, AHYPO_004165, AHYPO_004166, AHYPO_004169, AHYPO_004172, AHYPO_004178, AHYPO_004188, AHYPO_004192, AHYPO_004200, AHYPO_004208, AHYPO_004223, AHYPO_004243,
AHYPO_004245, AHYPO_004259, AHYPO_004270, AHYPO_004273, AHYPO_004278, AHYPO_004279, AHYPO_004297, AHYPO_004317, AHYPO_004321, AHYPO_004331, AHYPO_004336, AHYPO_004339, AHYPO_004350, AHYPO_004390, AHYPO_004396, AHYPO_004406, AHYPO_004421, AHYPO_004423, AHYPO_004447, AHYPO_004452, AHYPO_004454, AHYPO_004462, AHYPO_004467, AHYPO_004478, AHYPO_004487,
AHYPO_004492, AHYPO_004510, AHYPO_004511, AHYPO_004513, AHYPO_004533, AHYPO_004538, AHYPO_004604, AHYPO_004608, AHYPO_004612, AHYPO_004634, AHYPO_004638, AHYPO_004644, AHYPO_004661, AHYPO_004664, AHYPO_004677, AHYPO_004686, AHYPO_004702, AHYPO_004718, AHYPO_004720, AHYPO_004721, AHYPO_004726, AHYPO_004728, AHYPO_004732, AHYPO_004739, AHYPO_004777,
AHYPO_004814, AHYPO_004826, AHYPO_004835, AHYPO_004871, AHYPO_004892, AHYPO_004903, AHYPO_004914, AHYPO_004920, AHYPO_004927, AHYPO_004930, AHYPO_004933, AHYPO_004935, AHYPO_004942, AHYPO_004954, AHYPO_004975, AHYPO_004979, AHYPO_004982, AHYPO_004996, AHYPO_005023, AHYPO_005025, AHYPO_005039, AHYPO_005058, AHYPO_005066, AHYPO_005067, AHYPO_005072,
AHYPO_005092, AHYPO_005102, AHYPO_005112, AHYPO_005113, AHYPO_005120, AHYPO_005149, AHYPO_005159, AHYPO_005168, AHYPO_005171, AHYPO_005173, AHYPO_005178, AHYPO_005199, AHYPO_005211, AHYPO_005227, AHYPO_005232, AHYPO_005238, AHYPO_005240, AHYPO_005245, AHYPO_005260, AHYPO_005266, AHYPO_005286, AHYPO_005289, AHYPO_005291, AHYPO_005326, AHYPO_005332,
AHYPO_005335, AHYPO_005337, AHYPO_005346, AHYPO_005369, AHYPO_005376, AHYPO_005386, AHYPO_005414, AHYPO_005417, AHYPO_005433, AHYPO_005437, AHYPO_005439, AHYPO_005446, AHYPO_005464, AHYPO_005466, AHYPO_005482, AHYPO_005497, AHYPO_005502, AHYPO_005510, AHYPO_005534, AHYPO_005546, AHYPO_005558, AHYPO_005605, AHYPO_005617, AHYPO_005619, AHYPO_005691,
AHYPO_005715, AHYPO_005716, AHYPO_005745, AHYPO_005747, AHYPO_005748, AHYPO_005752, AHYPO_005761, AHYPO_005769, AHYPO_005798, AHYPO_005799, AHYPO_005868, AHYPO_005872, AHYPO_005874, AHYPO_005878, AHYPO_005894, AHYPO_005896, AHYPO_005905, AHYPO_005909, AHYPO_005919, AHYPO_005940, AHYPO_005944, AHYPO_005948, AHYPO_005959, AHYPO_005984, AHYPO_005990,
AHYPO_005992, AHYPO_006016, AHYPO_006029, AHYPO_006061, AHYPO_006062, AHYPO_006083, AHYPO_006088, AHYPO_006092, AHYPO_006102, AHYPO_006118, AHYPO_006123, AHYPO_006125, AHYPO_006147, AHYPO_006151, AHYPO_006152, AHYPO_006161, AHYPO_006162, AHYPO_006192, AHYPO_006221, AHYPO_006224, AHYPO_006265, AHYPO_006275, AHYPO_006283, AHYPO_006287, AHYPO_006294,
AHYPO_006311, AHYPO_006320, AHYPO_006340, AHYPO_006341, AHYPO_006348, AHYPO_006367, AHYPO_006402, AHYPO_006407, AHYPO_006410, AHYPO_006413, AHYPO_006426, AHYPO_006428, AHYPO_006431, AHYPO_006437, AHYPO_006441, AHYPO_006473, AHYPO_006479, AHYPO_006492, AHYPO_006521, AHYPO_006534, AHYPO_006542, AHYPO_006553, AHYPO_006563, AHYPO_006564, AHYPO_006567,
AHYPO_006582, AHYPO_006585, AHYPO_006594, AHYPO_006597, AHYPO_006601, AHYPO_006613, AHYPO_006622, AHYPO_006632, AHYPO_006636, AHYPO_006643, AHYPO_006646, AHYPO_006656, AHYPO_006660, AHYPO_006674, AHYPO_006708, AHYPO_006716, AHYPO_006725, AHYPO_006726, AHYPO_006743, AHYPO_006754, AHYPO_006763, AHYPO_006794, AHYPO_006796, AHYPO_006815, AHYPO_006830,
AHYPO_006833, AHYPO_006834, AHYPO_006875, AHYPO_006879, AHYPO_006883, AHYPO_006884, AHYPO_006885, AHYPO_006911, AHYPO_006914, AHYPO_006915, AHYPO_006922, AHYPO_006937, AHYPO_006966, AHYPO_006977, AHYPO_006987, AHYPO_006992, AHYPO_007016, AHYPO_007025, AHYPO_007034, AHYPO_007045, AHYPO_007047, AHYPO_007062, AHYPO_007070, AHYPO_007071, AHYPO_007080,
AHYPO_007082, AHYPO_007098, AHYPO_007104, AHYPO_007120, AHYPO_007132, AHYPO_007134, AHYPO_007136, AHYPO_007159, AHYPO_007161, AHYPO_007162, AHYPO_007165, AHYPO_007192, AHYPO_007201, AHYPO_007215, AHYPO_007237, AHYPO_007239, AHYPO_007250, AHYPO_007266, AHYPO_007271, AHYPO_007301, AHYPO_007317, AHYPO_007332, AHYPO_007357, AHYPO_007362, AHYPO_007363,
AHYPO_007370, AHYPO_007378, AHYPO_007382, AHYPO_007386, AHYPO_007396, AHYPO_007401, AHYPO_007470, AHYPO_007472, AHYPO_007474, AHYPO_007476, AHYPO_007480, AHYPO_007485, AHYPO_007513, AHYPO_007517, AHYPO_007524, AHYPO_007526, AHYPO_007527, AHYPO_007530, AHYPO_007539, AHYPO_007549, AHYPO_007563, AHYPO_007569, AHYPO_007573, AHYPO_007577, AHYPO_007578,
AHYPO_007580, AHYPO_007582, AHYPO_007587, AHYPO_007591, AHYPO_007599, AHYPO_007603, AHYPO_007643, AHYPO_007655, AHYPO_007656, AHYPO_007659, AHYPO_007667, AHYPO_007679, AHYPO_007684, AHYPO_007691, AHYPO_007692, AHYPO_007703, AHYPO_007712, AHYPO_007731, AHYPO_007732, AHYPO_007759, AHYPO_007828, AHYPO_007829, AHYPO_007834, AHYPO_007835, AHYPO_007862,
AHYPO_007865, AHYPO_007877, AHYPO_007899, AHYPO_007915, AHYPO_007918, AHYPO_007924, AHYPO_007926, AHYPO_007927, AHYPO_007942, AHYPO_007951, AHYPO_007952, AHYPO_007971, AHYPO_007972, AHYPO_007984, AHYPO_008002, AHYPO_008006, AHYPO_008013, AHYPO_008043, AHYPO_008046, AHYPO_008069, AHYPO_008076, AHYPO_008086, AHYPO_008093, AHYPO_008094, AHYPO_008098,
AHYPO_008101, AHYPO_008118, AHYPO_008149, AHYPO_008151, AHYPO_008165, AHYPO_008166, AHYPO_008183, AHYPO_008187, AHYPO_008202, AHYPO_008218, AHYPO_008241, AHYPO_008297, AHYPO_008325, AHYPO_008332, AHYPO_008333, AHYPO_008334, AHYPO_008336, AHYPO_008338, AHYPO_008382, AHYPO_008386, AHYPO_008395, AHYPO_008401, AHYPO_008414, AHYPO_008417, AHYPO_008479,
AHYPO_008493, AHYPO_008524, AHYPO_008547, AHYPO_008561, AHYPO_008572, AHYPO_008573, AHYPO_008575, AHYPO_008577, AHYPO_008590, AHYPO_008627, AHYPO_008630, AHYPO_008642, AHYPO_008656, AHYPO_008660, AHYPO_008668, AHYPO_008672, AHYPO_008673, AHYPO_008692, AHYPO_008699, AHYPO_008707, AHYPO_008708, AHYPO_008712, AHYPO_008734, AHYPO_008746, AHYPO_008750,
AHYPO_008761, AHYPO_008785, AHYPO_008787, AHYPO_008807, AHYPO_008815, AHYPO_008820, AHYPO_008822, AHYPO_008823, AHYPO_008824, AHYPO_008829, AHYPO_008875, AHYPO_008892, AHYPO_008894, AHYPO_008895, AHYPO_008913, AHYPO_008945, AHYPO_008949, AHYPO_008950, AHYPO_008955, AHYPO_008977, AHYPO_008991, AHYPO_008995, AHYPO_009000, AHYPO_009006, AHYPO_009013,
AHYPO_009016, AHYPO_009017, AHYPO_009022, AHYPO_009033, AHYPO_009034, AHYPO_009036, AHYPO_009042, AHYPO_009043, AHYPO_009046, AHYPO_009060, AHYPO_009068, AHYPO_009106, AHYPO_009140, AHYPO_009150, AHYPO_009157, AHYPO_009162, AHYPO_009168, AHYPO_009176, AHYPO_009178, AHYPO_009191, AHYPO_009200, AHYPO_009204, AHYPO_009219, AHYPO_009225, AHYPO_009238,
AHYPO_009248, AHYPO_009259, AHYPO_009266, AHYPO_009270, AHYPO_009276, AHYPO_009277, AHYPO_009290, AHYPO_009301, AHYPO_009302, AHYPO_009357, AHYPO_009377, AHYPO_009418, AHYPO_009436, AHYPO_009442, AHYPO_009447, AHYPO_009460, AHYPO_009471, AHYPO_009504, AHYPO_009515, AHYPO_009525, AHYPO_009531, AHYPO_009536, AHYPO_009537, AHYPO_009539, AHYPO_009540,
AHYPO_009545, AHYPO_009576, AHYPO_009578, AHYPO_009582, AHYPO_009584, AHYPO_009596, AHYPO_009602, AHYPO_009603, AHYPO_009623, AHYPO_009625, AHYPO_009626, AHYPO_009644, AHYPO_009649, AHYPO_009650, AHYPO_009700, AHYPO_009708, AHYPO_009710, AHYPO_009727, AHYPO_009731, AHYPO_009746, AHYPO_009769, AHYPO_009770, AHYPO_009791, AHYPO_009815, AHYPO_009837,
AHYPO_009847, AHYPO_009878, AHYPO_009879, AHYPO_009890, AHYPO_009896, AHYPO_009923, AHYPO_009924, AHYPO_009941, AHYPO_009948, AHYPO_009988, AHYPO_009992, AHYPO_010001, AHYPO_010010, AHYPO_010017, AHYPO_010023, AHYPO_010047, AHYPO_010085, AHYPO_010092, AHYPO_010097, AHYPO_010106, AHYPO_010108, AHYPO_010111, AHYPO_010123, AHYPO_010147, AHYPO_010165,
AHYPO_010193, AHYPO_010200, AHYPO_010233, AHYPO_010235, AHYPO_010249, AHYPO_010257, AHYPO_010273, AHYPO_010280, AHYPO_010297, AHYPO_010305, AHYPO_010309, AHYPO_010315, AHYPO_010318, AHYPO_010339, AHYPO_010363, AHYPO_010380, AHYPO_010412, AHYPO_010424, AHYPO_010445, AHYPO_010451, AHYPO_010454, AHYPO_010471, AHYPO_010481, AHYPO_010494, AHYPO_010522,
AHYPO_010528, AHYPO_010560, AHYPO_010571, AHYPO_010581, AHYPO_010583, AHYPO_010589, AHYPO_010634, AHYPO_010662, AHYPO_010681, AHYPO_010682, AHYPO_010729, AHYPO_010737, AHYPO_010748, AHYPO_010759, AHYPO_010769, AHYPO_010775, AHYPO_010776, AHYPO_010800, AHYPO_010805, AHYPO_010810, AHYPO_010812, AHYPO_010824, AHYPO_010827, AHYPO_010879, AHYPO_010882,
AHYPO_010927, AHYPO_010943, AHYPO_010945, AHYPO_010951, AHYPO_010974, AHYPO_010984, AHYPO_010995, AHYPO_011010, AHYPO_011020, AHYPO_011025, AHYPO_011038, AHYPO_011041, AHYPO_011048, AHYPO_011053, AHYPO_011080, AHYPO_011082, AHYPO_011089, AHYPO_011122, AHYPO_011123, AHYPO_011143, AHYPO_011146, AHYPO_011155, AHYPO_011179, AHYPO_011183, AHYPO_011195,
AHYPO_011244, AHYPO_011251, AHYPO_011252, AHYPO_011263, AHYPO_011283, AHYPO_011287, AHYPO_011291, AHYPO_011304, AHYPO_011311, AHYPO_011358, AHYPO_011363, AHYPO_011375, AHYPO_011380, AHYPO_011384, AHYPO_011387, AHYPO_011398, AHYPO_011404, AHYPO_011435, AHYPO_011442, AHYPO_011467, AHYPO_011476, AHYPO_011481, AHYPO_011513, AHYPO_011523, AHYPO_011545,
AHYPO_011559, AHYPO_011580, AHYPO_011593, AHYPO_011608, AHYPO_011650, AHYPO_011656, AHYPO_011663, AHYPO_011680, AHYPO_011689, AHYPO_011699, AHYPO_011702, AHYPO_011720, AHYPO_011729, AHYPO_011735, AHYPO_011752, AHYPO_011757, AHYPO_011763, AHYPO_011784, AHYPO_011789, AHYPO_011798, AHYPO_011802, AHYPO_011803, AHYPO_011835, AHYPO_011859, AHYPO_011861,
AHYPO_011867, AHYPO_011870, AHYPO_011872, AHYPO_011879, AHYPO_011887, AHYPO_011914, AHYPO_011920, AHYPO_011939, AHYPO_011955, AHYPO_011958, AHYPO_011961, AHYPO_011974, AHYPO_011999, AHYPO_012008, AHYPO_012028, AHYPO_012046, AHYPO_012055, AHYPO_012056, AHYPO_012069, AHYPO_012091, AHYPO_012120, AHYPO_012141, AHYPO_012158, AHYPO_012191, AHYPO_012197,
AHYPO_012198, AHYPO_012204, AHYPO_012207, AHYPO_012209, AHYPO_012217, AHYPO_012223, AHYPO_012229, AHYPO_012275, AHYPO_012284, AHYPO_012304, AHYPO_012333, AHYPO_012336, AHYPO_012344, AHYPO_012345, AHYPO_012348, AHYPO_012350, AHYPO_012360, AHYPO_012364, AHYPO_012400, AHYPO_012409, AHYPO_012424, AHYPO_012447, AHYPO_012466, AHYPO_012473, AHYPO_012504,
AHYPO_012519, AHYPO_012525, AHYPO_012529, AHYPO_012530, AHYPO_012532, AHYPO_012535, AHYPO_012558, AHYPO_012561, AHYPO_012562, AHYPO_012566, AHYPO_012570, AHYPO_012584, AHYPO_012587, AHYPO_012608, AHYPO_012617, AHYPO_012653, AHYPO_012657, AHYPO_012666, AHYPO_012703, AHYPO_012714, AHYPO_012720, AHYPO_012722, AHYPO_012733, AHYPO_012739, AHYPO_012743,
AHYPO_012761, AHYPO_012776, AHYPO_012778, AHYPO_012781, AHYPO_012804, AHYPO_012808, AHYPO_012817, AHYPO_012827, AHYPO_012836, AHYPO_012840, AHYPO_012854, AHYPO_012871, AHYPO_012911, AHYPO_012936, AHYPO_012950, AHYPO_012967, AHYPO_012997, AHYPO_013006, AHYPO_013007, AHYPO_013008, AHYPO_013009, AHYPO_013025, AHYPO_013039, AHYPO_013041, AHYPO_013048,
AHYPO_013079, AHYPO_013082, AHYPO_013101, AHYPO_013107, AHYPO_013116, AHYPO_013140, AHYPO_013153, AHYPO_013163, AHYPO_013171, AHYPO_013195, AHYPO_013203, AHYPO_013209, AHYPO_013223, AHYPO_013230, AHYPO_013232, AHYPO_013277, AHYPO_013289, AHYPO_013312, AHYPO_013319, AHYPO_013320, AHYPO_013326, AHYPO_013329, AHYPO_013330, AHYPO_013334, AHYPO_013355,
AHYPO_013360, AHYPO_013385, AHYPO_013392, AHYPO_013423, AHYPO_013440, AHYPO_013450, AHYPO_013458, AHYPO_013469, AHYPO_013470, AHYPO_013487, AHYPO_013497, AHYPO_013508, AHYPO_013512, AHYPO_013516, AHYPO_013522, AHYPO_013537, AHYPO_013541, AHYPO_013546, AHYPO_013575, AHYPO_013576, AHYPO_013578, AHYPO_013587, AHYPO_013594, AHYPO_013596, AHYPO_013597,
AHYPO_013604, AHYPO_013611, AHYPO_013621, AHYPO_013623, AHYPO_013660, AHYPO_013669, AHYPO_013676, AHYPO_013692, AHYPO_013704, AHYPO_013710, AHYPO_013716, AHYPO_013726, AHYPO_013739, AHYPO_013751, AHYPO_013759, AHYPO_013765, AHYPO_013787, AHYPO_013810, AHYPO_013818, AHYPO_013844, AHYPO_013848, AHYPO_013852, AHYPO_013858, AHYPO_013859, AHYPO_013863,
AHYPO_013868, AHYPO_013908, AHYPO_013924, AHYPO_013939, AHYPO_013989, AHYPO_013994, AHYPO_013998, AHYPO_014006, AHYPO_014030, AHYPO_014034, AHYPO_014038, AHYPO_014040, AHYPO_014052, AHYPO_014067, AHYPO_014068, AHYPO_014072, AHYPO_014077, AHYPO_014088, AHYPO_014093, AHYPO_014099, AHYPO_014126, AHYPO_014153, AHYPO_014195, AHYPO_014210, AHYPO_014217,
AHYPO_014241, AHYPO_014243, AHYPO_014274, AHYPO_014280, AHYPO_014282, AHYPO_014284, AHYPO_014286, AHYPO_014299, AHYPO_014321, AHYPO_014324, AHYPO_014338, AHYPO_014359, AHYPO_014389, AHYPO_014392, AHYPO_014400, AHYPO_014432, AHYPO_014433, AHYPO_014434, AHYPO_014441, AHYPO_014451, AHYPO_014466, AHYPO_014475, AHYPO_014476, AHYPO_014477, AHYPO_014478,
AHYPO_014485, AHYPO_014489, AHYPO_014492, AHYPO_014500, AHYPO_014506, AHYPO_014518, AHYPO_014521, AHYPO_014526, AHYPO_014537, AHYPO_014561, AHYPO_014622, AHYPO_014633, AHYPO_014639, AHYPO_014644, AHYPO_014648, AHYPO_014663, AHYPO_014684, AHYPO_014695, AHYPO_014697, AHYPO_014702, AHYPO_014737, AHYPO_014767, AHYPO_014770, AHYPO_014776, AHYPO_014778,
AHYPO_014784, AHYPO_014806, AHYPO_014807, AHYPO_014809, AHYPO_014819, AHYPO_014821, AHYPO_014822, AHYPO_014850, AHYPO_014866, AHYPO_014871, AHYPO_014878, AHYPO_014880, AHYPO_014906, AHYPO_014913, AHYPO_014914, AHYPO_014926, AHYPO_014940, AHYPO_014941, AHYPO_014949, AHYPO_014951, AHYPO_014968, AHYPO_014982, AHYPO_014993, AHYPO_014994, AHYPO_014996,
AHYPO_015034, AHYPO_015053, AHYPO_015054, AHYPO_015063, AHYPO_015076, AHYPO_015113, AHYPO_015119, AHYPO_015141, AHYPO_015143, AHYPO_015144, AHYPO_015184, AHYPO_015187, AHYPO_015198, AHYPO_015217, AHYPO_015222, AHYPO_015244, AHYPO_015248, AHYPO_015256, AHYPO_015259, AHYPO_015264, AHYPO_015271, AHYPO_015292, AHYPO_015313, AHYPO_015317, AHYPO_015330,
AHYPO_015335, AHYPO_015354, AHYPO_015393, AHYPO_015394, AHYPO_015401, AHYPO_015426, AHYPO_015441, AHYPO_015476, AHYPO_015485, AHYPO_015495, AHYPO_015510, AHYPO_015511, AHYPO_015515, AHYPO_015520, AHYPO_015522, AHYPO_015542, AHYPO_015546, AHYPO_015547, AHYPO_015551, AHYPO_015568, AHYPO_015605, AHYPO_015609, AHYPO_015614, AHYPO_015623, AHYPO_015659,
AHYPO_015675, AHYPO_015689, AHYPO_015711, AHYPO_015732, AHYPO_015756, AHYPO_015758, AHYPO_015764, AHYPO_015770, AHYPO_015784, AHYPO_015786, AHYPO_015788, AHYPO_015795, AHYPO_015822, AHYPO_015826, AHYPO_015860, AHYPO_015874, AHYPO_015890, AHYPO_015908, AHYPO_015911, AHYPO_015912, AHYPO_015952, AHYPO_015959, AHYPO_015966, AHYPO_015967, AHYPO_015972,
AHYPO_015982, AHYPO_015987, AHYPO_016007, AHYPO_016008, AHYPO_016015, AHYPO_016021, AHYPO_016024, AHYPO_016036, AHYPO_016048, AHYPO_016058, AHYPO_016075, AHYPO_016082, AHYPO_016093, AHYPO_016100, AHYPO_016109, AHYPO_016128, AHYPO_016137, AHYPO_016152, AHYPO_016154, AHYPO_016183, AHYPO_016217, AHYPO_016218, AHYPO_016305, AHYPO_016314, AHYPO_016321,
AHYPO_016345, AHYPO_016353, AHYPO_016373, AHYPO_016376, AHYPO_016381, AHYPO_016382, AHYPO_016411, AHYPO_016442, AHYPO_016448, AHYPO_016450, AHYPO_016453, AHYPO_016457, AHYPO_016474, AHYPO_016483, AHYPO_016493, AHYPO_016501, AHYPO_016509, AHYPO_016517, AHYPO_016527, AHYPO_016533, AHYPO_016549, AHYPO_016558, AHYPO_016579, AHYPO_016581, AHYPO_016593,
AHYPO_016614, AHYPO_016622, AHYPO_016631, AHYPO_016663, AHYPO_016667, AHYPO_016689, AHYPO_016699, AHYPO_016704, AHYPO_016709, AHYPO_016711, AHYPO_016726, AHYPO_016738, AHYPO_016741, AHYPO_016742, AHYPO_016746, AHYPO_016749, AHYPO_016750, AHYPO_016772, AHYPO_016777, AHYPO_016779, AHYPO_016787, AHYPO_016800, AHYPO_016801, AHYPO_016813, AHYPO_016815,
AHYPO_016818, AHYPO_016821, AHYPO_016822, AHYPO_016831, AHYPO_016861, AHYPO_016885, AHYPO_016912, AHYPO_016943, AHYPO_016965, AHYPO_016974, AHYPO_016975, AHYPO_016977, AHYPO_017020, AHYPO_017027, AHYPO_017032, AHYPO_017036, AHYPO_017058, AHYPO_017066, AHYPO_017071, AHYPO_017076, AHYPO_017080, AHYPO_017084, AHYPO_017096, AHYPO_017098, AHYPO_017123,
AHYPO_017128, AHYPO_017152, AHYPO_017160, AHYPO_017193, AHYPO_017219, AHYPO_017220, AHYPO_017221, AHYPO_017242, AHYPO_017255, AHYPO_017258, AHYPO_017268, AHYPO_017284, AHYPO_017287, AHYPO_017301, AHYPO_017303, AHYPO_017314, AHYPO_017325, AHYPO_017344, AHYPO_017346, AHYPO_017357, AHYPO_017368, AHYPO_017374, AHYPO_017380, AHYPO_017383, AHYPO_017397,
AHYPO_017407, AHYPO_017465, AHYPO_017473, AHYPO_017495, AHYPO_017509, AHYPO_017523, AHYPO_017535, AHYPO_017548, AHYPO_017560, AHYPO_017561, AHYPO_017568, AHYPO_017576, AHYPO_017580, AHYPO_017623, AHYPO_017637, AHYPO_017642, AHYPO_017644, AHYPO_017655, AHYPO_017670, AHYPO_017680, AHYPO_017685, AHYPO_017688, AHYPO_017692, AHYPO_017693, AHYPO_017717,
AHYPO_017726, AHYPO_017728, AHYPO_017745, AHYPO_017749, AHYPO_017754, AHYPO_017758, AHYPO_017763, AHYPO_017766, AHYPO_017771, AHYPO_017773, AHYPO_017775, AHYPO_017786, AHYPO_017788, AHYPO_017797, AHYPO_017824, AHYPO_017835, AHYPO_017841, AHYPO_017882, AHYPO_017891, AHYPO_017896, AHYPO_017901, AHYPO_017913, AHYPO_017958, AHYPO_017977, AHYPO_017982,
AHYPO_017987, AHYPO_018007, AHYPO_018015, AHYPO_018018, AHYPO_018038, AHYPO_018044, AHYPO_018093, AHYPO_018107, AHYPO_018126, AHYPO_018163, AHYPO_018171, AHYPO_018177, AHYPO_018179, AHYPO_018180, AHYPO_018183, AHYPO_018189, AHYPO_018211, AHYPO_018212, AHYPO_018213, AHYPO_018222, AHYPO_018244, AHYPO_018266, AHYPO_018276, AHYPO_018283, AHYPO_018299,
AHYPO_018333, AHYPO_018334, AHYPO_018339, AHYPO_018353, AHYPO_018368, AHYPO_018393, AHYPO_018403, AHYPO_018424, AHYPO_018434, AHYPO_018441, AHYPO_018446, AHYPO_018468, AHYPO_018472, AHYPO_018478, AHYPO_018509, AHYPO_018527, AHYPO_018536, AHYPO_018540, AHYPO_018548, AHYPO_018562, AHYPO_018572, AHYPO_018575, AHYPO_018579, AHYPO_018617, AHYPO_018622,
AHYPO_018643, AHYPO_018654, AHYPO_018655, AHYPO_018669, AHYPO_018675, AHYPO_018692, AHYPO_018706, AHYPO_018723, AHYPO_018724, AHYPO_018734, AHYPO_018785, AHYPO_018808, AHYPO_018810, AHYPO_018828, AHYPO_018830, AHYPO_018855, AHYPO_018858, AHYPO_018896, AHYPO_018939, AHYPO_018942, AHYPO_018955, AHYPO_018970, AHYPO_018973, AHYPO_018974, AHYPO_018977,
AHYPO_018993, AHYPO_018997, AHYPO_019010, AHYPO_019041, AHYPO_019061, AHYPO_019085, AHYPO_019105, AHYPO_019116, AHYPO_019147, AHYPO_019162, AHYPO_019173, AHYPO_019197, AHYPO_019211, AHYPO_019226, AHYPO_019236, AHYPO_019257, AHYPO_019270, AHYPO_019272, AHYPO_019280, AHYPO_019289, AHYPO_019293, AHYPO_019300, AHYPO_019309, AHYPO_019314, AHYPO_019315,
AHYPO_019321, AHYPO_019323, AHYPO_019331, AHYPO_019344, AHYPO_019350, AHYPO_019351, AHYPO_019364, AHYPO_019371, AHYPO_019390, AHYPO_019400, AHYPO_019404, AHYPO_019406, AHYPO_019428, AHYPO_019444, AHYPO_019461, AHYPO_019463, AHYPO_019500, AHYPO_019550, AHYPO_019553, AHYPO_019556, AHYPO_019562, AHYPO_019576, AHYPO_019587, AHYPO_019593, AHYPO_019610,
AHYPO_019613, AHYPO_019618, AHYPO_019634, AHYPO_019655, AHYPO_019658, AHYPO_019660, AHYPO_019681, AHYPO_019685, AHYPO_019700, AHYPO_019701, AHYPO_019705, AHYPO_019708, AHYPO_019716, AHYPO_019732, AHYPO_019745, AHYPO_019748, AHYPO_019751, AHYPO_019758, AHYPO_019788, AHYPO_019794, AHYPO_019796, AHYPO_019803, AHYPO_019819, AHYPO_019826, AHYPO_019837,
AHYPO_019843, AHYPO_019850, AHYPO_019863, AHYPO_019874, AHYPO_019923, AHYPO_019938, AHYPO_019959, AHYPO_019960, AHYPO_019971, AHYPO_019974, AHYPO_019975, AHYPO_019989, AHYPO_019990, AHYPO_020000, AHYPO_020010, AHYPO_020022, AHYPO_020026, AHYPO_020028, AHYPO_020034, AHYPO_020040, AHYPO_020044, AHYPO_020088, AHYPO_020115, AHYPO_020117, AHYPO_020131,
AHYPO_020132, AHYPO_020145, AHYPO_020150, AHYPO_020156, AHYPO_020163, AHYPO_020169, AHYPO_020176, AHYPO_020179, AHYPO_020180, AHYPO_020186, AHYPO_020209, AHYPO_020233, AHYPO_020248, AHYPO_020253, AHYPO_020267, AHYPO_020301, AHYPO_020316, AHYPO_020328, AHYPO_020351, AHYPO_020371, AHYPO_020380, AHYPO_020420, AHYPO_020427, AHYPO_020445, AHYPO_020454,
AHYPO_020476, AHYPO_020481, AHYPO_020502, AHYPO_020512, AHYPO_020517, AHYPO_020526, AHYPO_020549, AHYPO_020599, AHYPO_020602, AHYPO_020604, AHYPO_020610, AHYPO_020622, AHYPO_020650, AHYPO_020668, AHYPO_020677, AHYPO_020686, AHYPO_020714, AHYPO_020716, AHYPO_020719, AHYPO_020727, AHYPO_020732, AHYPO_020744, AHYPO_020809, AHYPO_020818, AHYPO_020836,
AHYPO_020845, AHYPO_020847, AHYPO_020868, AHYPO_020876, AHYPO_020877, AHYPO_020889, AHYPO_020893, AHYPO_020894, AHYPO_020896, AHYPO_020903, AHYPO_020911, AHYPO_020921, AHYPO_020934, AHYPO_020949, AHYPO_020950, AHYPO_020960, AHYPO_020971, AHYPO_020990, AHYPO_020996, AHYPO_021008, AHYPO_021057, AHYPO_021063, AHYPO_021077, AHYPO_021101, AHYPO_021102,
AHYPO_021125, AHYPO_021149, AHYPO_021151, AHYPO_021157, AHYPO_021158, AHYPO_021162, AHYPO_021165, AHYPO_021173, AHYPO_021198, AHYPO_021221, AHYPO_021223, AHYPO_021225, AHYPO_021243, AHYPO_021273, AHYPO_021283, AHYPO_021286, AHYPO_021296, AHYPO_021299, AHYPO_021306, AHYPO_021316, AHYPO_021324, AHYPO_021326, AHYPO_021333, AHYPO_021356, AHYPO_021362,
AHYPO_021375, AHYPO_021407, AHYPO_021411, AHYPO_021430, AHYPO_021443, AHYPO_021457, AHYPO_021463, AHYPO_021477, AHYPO_021484, AHYPO_021492, AHYPO_021511, AHYPO_021546, AHYPO_021547, AHYPO_021552, AHYPO_021563, AHYPO_021564, AHYPO_021585, AHYPO_021589, AHYPO_021594, AHYPO_021607, AHYPO_021627, AHYPO_021629, AHYPO_021643, AHYPO_021653, AHYPO_021656,
AHYPO_021667, AHYPO_021688, AHYPO_021692, AHYPO_021703, AHYPO_021707, AHYPO_021726, AHYPO_021750, AHYPO_021753, AHYPO_021776, AHYPO_021788, AHYPO_021796, AHYPO_021798, AHYPO_021802, AHYPO_021812, AHYPO_021875, AHYPO_021897, AHYPO_021914, AHYPO_021921, AHYPO_021958, AHYPO_021970, AHYPO_021973, AHYPO_021975, AHYPO_022022, AHYPO_022055, AHYPO_022067,
AHYPO_022074, AHYPO_022078, AHYPO_022100, AHYPO_022115, AHYPO_022123, AHYPO_022133, AHYPO_022139, AHYPO_022149, AHYPO_022157, AHYPO_022166, AHYPO_022177, AHYPO_022197, AHYPO_022233, AHYPO_022249, AHYPO_022256, AHYPO_022261, AHYPO_022275, AHYPO_022301, AHYPO_022308, AHYPO_022316, AHYPO_022329, AHYPO_022335, AHYPO_022347, AHYPO_022364, AHYPO_022365,
AHYPO_022374, AHYPO_022376, AHYPO_022384, AHYPO_022389, AHYPO_022404, AHYPO_022416, AHYPO_022444, AHYPO_022465, AHYPO_022477, AHYPO_022480, AHYPO_022482, AHYPO_022501, AHYPO_022512, AHYPO_022513, AHYPO_022530, AHYPO_022531, AHYPO_022555, AHYPO_022572, AHYPO_022576, AHYPO_022578, AHYPO_022579, AHYPO_022596, AHYPO_022617, AHYPO_022626, AHYPO_022635,
AHYPO_022663, AHYPO_022688, AHYPO_022689, AHYPO_022693, AHYPO_022699, AHYPO_022705, AHYPO_022718, AHYPO_022732, AHYPO_022735, AHYPO_022736, AHYPO_022739, AHYPO_022743, AHYPO_022744, AHYPO_022750, AHYPO_022767, AHYPO_022773, AHYPO_022781, AHYPO_022789, AHYPO_022790, AHYPO_022800, AHYPO_022803, AHYPO_022833, AHYPO_022848, AHYPO_022863, AHYPO_022864,
AHYPO_022868, AHYPO_022869, AHYPO_022874, AHYPO_022896, AHYPO_022906, AHYPO_022931, AHYPO_022968, AHYPO_022969, AHYPO_022980, AHYPO_022986, AHYPO_023009, AHYPO_023036
